Alginate biosynthesis in Candidatus Thiodictyon syntrophicum

Class: Glycan biosynthesis. Proteins placed by automatic annotation (unreviewed entries).

Other members. Genes: THSYN_26010 (A0A2K8UEP8)
